Melanogenesis - Eurypyga helias (sunbittern)
KEGG pathway ehs04916
Organism: Eurypyga helias (sunbittern) (Eukaryotes > Animals > Birds > other Neoaves)
Projected from a reference pathway through KEGG orthologs, so not all of it need apply to this organism.
Class: Organismal Systems > Endocrine system

Cutaneous melanin pigment plays a critical role in camouflage, mimicry, social communication, and protection against harmful effects of solar radiation. Melanogenesis is under complex regulatory control by multiple agents. The most important positive regulator of melanogenesis is the MC1 receptor with its ligands melanocortic peptides. MC1R activates the cyclic AMP (cAMP) response-element binding protein (CREB). Increased expression of MITF and its activation by phosphorylation (P) stimulate the transcription of tyrosinase (TYR), tyrosinase-related protein 1 (TYRP1), and dopachrome tautomerase (DCT), which produce melanin. Melanin synthesis takes place within specialized intracellular organelles named melanosomes. Melanin-containing melanosomes then move from the perinuclear region to the dendrite tips and are transferred to keratinocytes by a still not well-characterized mechanism.

[Interactions and regulation (reference wiring, genes placed by orthology)]
WNT2 group (WNT2, WNT4, WNT6, WNT7B, WNT7A, WNT8B, WNT8A, WNT9A, WNT9B, WNT11, WNT16, 104507886 [WNT3], 104509177 [WNT3], 104515061 [WNT4], 104515222 [WNT5], 104516655 [WNT5], 104513686 [WNT10]) activates FZD3 group (FZD3, FZD4, FZD6, FZD10, 104508641 [FZD2], 104512719 [FZD5_8], 104505137 [FZD1_7]) by phosphorylation.
FZD3 group activates GNAO1/104512108 [GNAQ] by phosphorylation.
GNAO1/104512108 [GNAQ] activates DVL1/DVL3 by phosphorylation.
104506854 [PKA] activates the complex of CREBBP + CREB1 group (CREB1, CREB3L2, CREB3L1, 104516466 [CREB3]) by phosphorylation.
The complex of CREBBP + CREB1 group induces expression of MITF.
CTNNB1 activates TCF7/LEF1/104510766 [TCF7L2].
TCF7/LEF1/104510766 [TCF7L2] induces expression of MITF.
KITLG activates KIT.
KIT activates HRAS/104504813 [KRAS]/104504914 [NRAS].
HRAS/104504813 [KRAS]/104504914 [NRAS] activates 104503923 [RAF1].
104503923 [RAF1] activates 104504125 [MAP2K1]/104509254 [MAP2K2] by phosphorylation.
104504125 [MAP2K1]/104509254 [MAP2K2] activates MAPK1 by phosphorylation.
MAPK1 activates MITF by phosphorylation.
MITF induces expression of TYR, TYRP1 and DCT.
GNAO1 group (GNAO1, 104504386 [GNAI], 104509888 [GNAI], 104513149 [GNAI]) activates PLCB1/PLCB2/PLCB4.
PLCB1/PLCB2/PLCB4 is linked to CALML4 group (CALML4, 104505134 [CALM], 104505607 [CALM], 104507275 [CALM], 104509094 [CALM]) via Calcium cation.
PLCB1/PLCB2/PLCB4 is linked to 104512243 [PRKCA] via Diacylglycerol.
CALML4 group activates CAMK2D/104511150 [CAMK2].
104512243 [PRKCA] acts indirectly on 104506854 [PKA].

[Genes]
ASIP (104511312): LOW QUALITY PROTEIN: agouti-signaling protein [K08725]
ADCY1 (104510986): adenylate cyclase type 1 [K08041; EC 4.6.1.1]
ADCY7 (104509139): adenylate cyclase type 7 [K08047; EC 4.6.1.1]
ADCY8 (104512940): adenylate cyclase type 8 [K08048; EC 4.6.1.1]
ADCY9 (104506918): adenylate cyclase type 9 [K08049; EC 4.6.1.1]
104506854: cAMP-dependent protein kinase catalytic subunit beta [K04345; EC 2.7.11.11]
CREB1 (104510905): cyclic AMP-responsive element-binding protein 1 [K05870]
CREB3L2 (104510304): cyclic AMP-responsive element-binding protein 3-like protein 2 [K09048]
104516466: LOW QUALITY PROTEIN: uncharacterized protein LOC104516466 [K09048]
CREB3L1 (104517082): cyclic AMP-responsive element-binding protein 3-like protein 1 [K09048]
CREBBP (104503093): CREB-binding protein [K04498; EC 2.3.1.48]
MITF (104503233): microphthalmia-associated transcription factor [K09455]
WNT2 (104511218): protein Wnt-2 [K00182]
104507886: protein Wnt-3a [K00312]
104509177: proto-oncogene Wnt-3 [K00312]
WNT4 (104505806): protein Wnt-4 [K00408]
104515061: protein Wnt-4-like [K00408]
104515222: LOW QUALITY PROTEIN: protein Wnt-5b-like [K00444]
104516655: protein Wnt-5a [K00444]
WNT6 (104505552): LOW QUALITY PROTEIN: protein Wnt-6 [K00445]
WNT7B (104509972): protein Wnt-7b [K00572]
WNT7A (104515149): protein Wnt-7a [K00572]
WNT8B (104504402): protein Wnt-8b [K00714]
WNT8A (104508718): protein Wnt-8a [K00714]
WNT9A (104507859): protein Wnt-9a [K01064]
WNT9B (104517084): protein Wnt-9b [K01064]
104513686: protein Wnt-10a-like [K01357]
WNT11 (104514342): protein Wnt-11 [K01384]
WNT16 (104511987): protein Wnt-16 [K01558]
104505137: frizzled-7 [K02432]
104508641: frizzled-2 [K02235]
FZD3 (104506981): frizzled-3 [K02329]
FZD4 (104513093): frizzled-4 [K02354]
104512719: frizzled-5-like [K02375]
FZD6 (104504195): frizzled-6 [K02376]
FZD10 (104504306): frizzled-10 [K02842]
GNAO1 (104516773): guanine nucleotide-binding protein G(o) subunit alpha [K04534]
104512108: guanine nucleotide-binding protein G(q) subunit alpha [K04634]
DVL1 (104507229): segment polarity protein dishevelled homolog DVL-1 [K02353]
DVL3 (104516543): segment polarity protein dishevelled homolog DVL-3 [K02353]
CTNNB1 (104514880): catenin beta-1 [K02105]
TCF7 (104509814): transcription factor 7 [K02620]
104510766: transcription factor 7-like 2 [K04491]
LEF1 (104516011): lymphoid enhancer-binding factor 1 [K04492]
KITLG (104511362): kit ligand [K05461]
KIT (104503388): mast/stem cell growth factor receptor Kit [K05091; EC 2.7.10.1]
HRAS (104507894): GTPase HRas [K02833]
104504813: GTPase KRas [K07827]
104504914: GTPase NRas [K07828]
104503923: RAF proto-oncogene serine/threonine-protein kinase [K04366; EC 2.7.11.1]
104504125: dual specificity mitogen-activated protein kinase kinase 1 [K04368; EC 2.7.12.2]
104509254: dual specificity mitogen-activated protein kinase kinase 2 [K04369; EC 2.7.12.2]
MAPK1 (104516204): mitogen-activated protein kinase 1 [K04371; EC 2.7.11.24]
TYR (104503590): tyrosinase [K00505; EC 1.14.18.1]
TYRP1 (104516274): 5,6-dihydroxyindole-2-carboxylic acid oxidase [K00506; EC 1.14.18.-]
DCT (104510312): LOW QUALITY PROTEIN: L-dopachrome tautomerase [K01827; EC 5.3.3.12]
EDN1 (104508234): endothelin-1 [K16366]
104504387: endothelin
104506357: endothelin
104504386: guanine nucleotide-binding protein G(i) subunit alpha-1 [K04630]
104509888: guanine nucleotide-binding protein G(i) subunit alpha-2 [K04630]
104513149: LOW QUALITY PROTEIN: guanine nucleotide-binding protein G(k) subunit alpha-like [K04630]
PLCB1 (104507567): 1-phosphatidylinositol 4,5-bisphosphate phosphodiesterase beta-1 [K05858; EC 3.1.4.11]
PLCB2 (104509459): 1-phosphatidylinositol 4,5-bisphosphate phosphodiesterase beta-2 [K05858; EC 3.1.4.11]
PLCB4 (104510793): 1-phosphatidylinositol 4,5-bisphosphate phosphodiesterase beta-4 [K05858; EC 3.1.4.11]
104505134: LOW QUALITY PROTEIN: calmodulin-A-like [K02183]
104505607: LOW QUALITY PROTEIN: calmodulin-A-like [K02183]
104507275: calmodulin-A [K02183]
104509094: LOW QUALITY PROTEIN: calmodulin, striated muscle-like [K02183]
CALML4 (104511963): calmodulin-like protein 4 [K02183]
CAMK2D (104504897): calcium/calmodulin-dependent protein kinase type II subunit delta [K04515; EC 2.7.11.17]
104511150: calcium/calmodulin-dependent protein kinase type II subunit gamma-like [K04515; EC 2.7.11.17]
104512243: protein kinase [K02677; EC 2.7.11.13]
